serine racemization

Organism: Populus trichocarpa
Source: PoplarCyc Gramene table (computationally predicted pathway/genome database)

Identifier: PWY-6196
Synonyms: serine racemization; D serine biosynthesis
Pathway class: D-Amino Acid Degradation; Other Amino Acid Biosynthesis
Linked pathways: L-serine -> serine biosynthesis
Evidence in the reference record: experimental
References: PMID 19249065

Summary (from the reference record of this pathway):
D-Amino acids are synthesized by amino acid racemases that catalyze the racemization of L- and D-amino acids, and a number of the enzymes such as alanine, aspartate, glutamate, serine, and phenylalanine racemase have been isolated and their genes cloned from microorganisms. Serine racemase is a unique enzyme discovered in eukaryotes, which requires pyridoxal 5-phosphate (PLP) as a coenzyme [PMID 19249065]. In plants, a number of D-amino acids such as D-alanine, D-aspartate, and D-glutamate were detected in pea seedlings barley grain, blossoms of hops and tobacco leaves.

Reactions in order:
1. L-serine <=> D-serine (EC 5.1.1.10, 5.1.1.18; 5.1.1.18-RXN)
   enzyme: serine racemase, encoded by GDPS-51149, GDPS-51150

Genes (2): GDPS-51149, GDPS-51150
